Organism: Staphylococcus argenteus. Proteins placed by automatic annotation (unreviewed entries).

Sub-pathway: L-ornithine and urea from L-arginine
Step 1 of 1: arginase (EC 3.5.3.1). Genes: argI (BN1326_120024, A0A7U7JQU9)
  L-arginine + H2O = urea + L-ornithine [RHEA:20569]

Pathway: urea cycle (nitrogen metabolism) in Staphylococcus argenteus.
